IMP biosynthesis via de novo pathway in Pseudomonas anguilliseptica

Class: Purine metabolism. Proteins placed by automatic annotation (unreviewed entries).

Sub-pathway: IMP from 5-formamido-1-(5-phospho-D-ribosyl)imidazole-4-carboxamide
Step 1 of 1: IMP cyclohydrolase (EC 3.5.4.10); phosphoribosylaminoimidazolecarboxamide formyltransferase (EC 2.1.2.3). Genes: purH (SAMN05421553_0680, A0A1H4RLW3)
  IMP + H2O = 5-formamido-1-(5-phospho-D-ribosyl)imidazole-4-carboxamide [RHEA:18445]
  (6R)-10-formyltetrahydrofolate + 5-amino-1-(5-phospho-beta-D-ribosyl)imidazole-4-carboxamide = 5-formamido-1-(5-phospho-D-ribosyl)imidazole-4-carboxamide + (6S)-5,6,7,8-tetrahydrofolate [RHEA:22192]

Sub-pathway: N(1)-(5-phospho-D-ribosyl)glycinamide from 5-phospho-alpha-D-ribose 1-diphosphate
Step 1 of 2: amidophosphoribosyltransferase (EC 2.4.2.14). Genes: purF (SAMN05421553_3391, A0A1H5DRB6)
  5-phospho-beta-D-ribosylamine + L-glutamate + diphosphate = 5-phospho-alpha-D-ribose 1-diphosphate + L-glutamine + H2O [RHEA:14905]
Step 2 of 2: phosphoribosylamine--glycine ligase (EC 6.3.4.13). Genes: purD (SAMN05421553_0681, A0A1H4RM27)
  5-phospho-beta-D-ribosylamine + glycine + ATP = N(1)-(5-phospho-beta-D-ribosyl)glycinamide + ADP + phosphate + H(+) [RHEA:17453]

Sub-pathway: N(2)-formyl-N(1)-(5-phospho-D-ribosyl)glycinamide from N(1)-(5-phospho-D-ribosyl)glycinamide (10-formyl THF route)
Step 1 of 1: phosphoribosylglycinamide formyltransferase 1 (EC 2.1.2.2). Genes: purN (SAMN05421553_3604, A0A1H5EH08)
  N(1)-(5-phospho-beta-D-ribosyl)glycinamide + (6R)-10-formyltetrahydrofolate = N(2)-formyl-N(1)-(5-phospho-beta-D-ribosyl)glycinamide + (6S)-5,6,7,8-tetrahydrofolate + H(+) [RHEA:15053]

Sub-pathway: N(2)-formyl-N(1)-(5-phospho-D-ribosyl)glycinamide from N(1)-(5-phospho-D-ribosyl)glycinamide (formate route)
Step 1 of 1: phosphoribosylglycinamide formyltransferase 2 (EC 6.3.1.21). Genes: purT (SAMN05421553_4980, A0A1H5LEJ5)
  N(1)-(5-phospho-beta-D-ribosyl)glycinamide + formate + ATP = N(2)-formyl-N(1)-(5-phospho-beta-D-ribosyl)glycinamide + ADP + phosphate + H(+) [RHEA:24829]

Sub-pathway: 5-amino-1-(5-phospho-D-ribosyl)imidazole from N(2)-formyl-N(1)-(5-phospho-D-ribosyl)glycinamide
Step 1 of 2: phosphoribosylformylglycinamidine synthase (EC 6.3.5.3). Genes: purL (SAMN05421553_0392, A0A1H4Q3N6)
  N(2)-formyl-N(1)-(5-phospho-beta-D-ribosyl)glycinamide + L-glutamine + ATP + H2O = 2-formamido-N(1)-(5-O-phospho-beta-D-ribosyl)acetamidine + L-glutamate + ADP + phosphate + H(+) [RHEA:17129]
Step 2 of 2: phosphoribosylformylglycinamidine cyclo-ligase (EC 6.3.3.1). Genes: purM (SAMN05421553_3605, A0A1H5EH53)
  2-formamido-N(1)-(5-O-phospho-beta-D-ribosyl)acetamidine + ATP = 5-amino-1-(5-phospho-beta-D-ribosyl)imidazole + ADP + phosphate + H(+) [RHEA:23032]

Sub-pathway: 5-amino-1-(5-phospho-D-ribosyl)imidazole-4-carboxylate from 5-amino-1-(5-phospho-D-ribosyl)imidazole (N5-CAIR route)
Step 1 of 2: 5-(carboxyamino)imidazole ribonucleotide synthase (EC 6.3.4.18). Genes: purK (SAMN05421553_1134, A0A1H4TVU9)
  5-amino-1-(5-phospho-beta-D-ribosyl)imidazole + hydrogencarbonate + ATP = 5-carboxyamino-1-(5-phospho-D-ribosyl)imidazole + ADP + phosphate + 2 H(+) [RHEA:19317]
Step 2 of 2: 5-(carboxyamino)imidazole ribonucleotide mutase (EC 5.4.99.18). Genes: purE (SAMN05421553_1133, A0A1H4TWT7)
  5-carboxyamino-1-(5-phospho-D-ribosyl)imidazole + H(+) = 5-amino-1-(5-phospho-D-ribosyl)imidazole-4-carboxylate [RHEA:13193]

Sub-pathway: 5-amino-1-(5-phospho-D-ribosyl)imidazole-4-carboxamide from 5-amino-1-(5-phospho-D-ribosyl)imidazole-4-carboxylate
Step 1 of 2: phosphoribosylaminoimidazolesuccinocarboxamide synthase (EC 6.3.2.6). Genes: purC (SAMN05421553_3658, A0A1H5EPH3)
  5-amino-1-(5-phospho-D-ribosyl)imidazole-4-carboxylate + L-aspartate + ATP = (2S)-2-[5-amino-1-(5-phospho-beta-D-ribosyl)imidazole-4-carboxamido]succinate + ADP + phosphate + 2 H(+) [RHEA:22628]
Step 2 of 2: adenylosuccinate lyase (EC 4.3.2.2). Genes: SAMN05421553_4148 (A0A1H5GH04)
  N(6)-(1,2-dicarboxyethyl)-AMP = fumarate + AMP [RHEA:16853]
  (2S)-2-[5-amino-1-(5-phospho-beta-D-ribosyl)imidazole-4-carboxamido]succinate = 5-amino-1-(5-phospho-beta-D-ribosyl)imidazole-4-carboxamide + fumarate [RHEA:23920]

Sub-pathway: formate from 10-formyl-5,6,7,8-tetrahydrofolate
Step 1 of 1: formyltetrahydrofolate deformylase (EC 3.5.1.10). Genes: purU (SAMN05421553_1770, A0A1H4WUB7), purU (SAMN05421553_2408, A0A1H4ZIA9)
  (6R)-10-formyltetrahydrofolate + H2O = (6S)-5,6,7,8-tetrahydrofolate + formate + H(+) [RHEA:19833]
